A KEGG organism pathway
Organism: Yersinia fenwicki NZRM 4767
Derived from the reference map by orthology, which does not show that the pathway is active here.
Only part of this genome's gene assignments is listed here.

[Reactions]
2-Oxoadipate => Glutaryl-CoA. 2-Oxoadipate + CoA + NAD+ <=> Glutaryl-CoA + CO2 + NADH + H+ (R01933, EC 1.2.1.-). Catalysed by 2-oxoglutarate dehydrogenase E2 component (dihydrolipoamide succinyltransferase): odhB (ACF3VQ_14490).
Crotonoyl-CoA => (S)-3-Hydroxybutanoyl-CoA. (S)-3-Hydroxybutanoyl-CoA <=> Crotonoyl-CoA + H2O (R03026, EC 4.2.1.17). Catalysed by 3-hydroxyacyl-CoA dehydrogenase / enoyl-CoA hydratase / 3-hydroxybutyryl-CoA epimerase: fadJ (ACF3VQ_06660); 3-hydroxyacyl-CoA dehydrogenase / enoyl-CoA hydratase / 3-hydroxybutyryl-CoA epimerase / enoyl-CoA isomerase: fadB (ACF3VQ_19680).
(S)-3-Hydroxybutanoyl-CoA => Acetoacetyl-CoA. (S)-3-Hydroxybutanoyl-CoA + NAD+ <=> Acetoacetyl-CoA + NADH + H+ (R01975, EC 1.1.1.35). Catalysed by 3-hydroxyacyl-CoA dehydrogenase / enoyl-CoA hydratase / 3-hydroxybutyryl-CoA epimerase: fadJ; 3-hydroxyacyl-CoA dehydrogenase / enoyl-CoA hydratase / 3-hydroxybutyryl-CoA epimerase / enoyl-CoA isomerase: fadB.

Name of this pathway: Tryptophan metabolism - Yersinia fenwicki NZRM 4767
KEGG pathway yfe00380
Class: Metabolism > Amino acid metabolism
